MapMan bin: Cell cycle organisation > cell cycle control > regulation > key regulator (RBR)
Species: Setaria italica
Database: MapMan bin assignment (PLAZA 5.0)
Identifier: 13.1.2.2
Parent bin: Cell cycle organisation > cell cycle control > regulation

Genes assigned to this bin (2):
- Seita.6G228300
- Seita.8G140600
